MapMan bin: Lipid metabolism > fatty acid biosynthesis > plastidial fatty acid synthase (ptFAS) system
Species: Capsicum annuum
Database: MapMan bin assignment (PLAZA 5.0)
Identifier: 5.1.4
Parent bin: Lipid metabolism > fatty acid biosynthesis
Child terms with annotated genes: Lipid metabolism > fatty acid biosynthesis > plastidial fatty acid synthase (ptFAS) system > acyl carrier protein (ptACP) (3); Lipid metabolism > fatty acid biosynthesis > plastidial fatty acid synthase (ptFAS) system > ketoacyl-ACP synthase (ptKAS) activities (11); Lipid metabolism > fatty acid biosynthesis > plastidial fatty acid synthase (ptFAS) system > hydroxyacyl-ACP dehydratase (ptHD) (1); Lipid metabolism > fatty acid biosynthesis > plastidial fatty acid synthase (ptFAS) system > ketoacyl-ACP reductase (KAR) (2); Lipid metabolism > fatty acid biosynthesis > plastidial fatty acid synthase (ptFAS) system > enoyl-ACP reductase (ER) (4); Lipid metabolism > fatty acid biosynthesis > plastidial fatty acid synthase (ptFAS) system > elongation of exogenous fatty acid chains (1); Lipid metabolism > fatty acid biosynthesis > plastidial fatty acid synthase (ptFAS) system > termination of fatty acid chains (3)

Lipid metabolism > fatty acid biosynthesis > plastidial fatty acid synthase (ptFAS) system > acyl carrier protein (ptACP) (3):
CAN.G223.5, CAN.G256.7, CAN.G843.27

Lipid metabolism > fatty acid biosynthesis > plastidial fatty acid synthase (ptFAS) system > ketoacyl-ACP synthase (ptKAS) activities (11):
- CAN.G862.35
- CAN.G530.6
- CAN.G285.10
- CAN.G567.19
- CAN.G52.9
- CAN.G567.22
- CAN.G650.48
- CAN.G530.5
- CAN.G816.16
- CAN.G732.11
- CAN.G732.12

Lipid metabolism > fatty acid biosynthesis > plastidial fatty acid synthase (ptFAS) system > hydroxyacyl-ACP dehydratase (ptHD) (1):
- CAN.G523.83

Lipid metabolism > fatty acid biosynthesis > plastidial fatty acid synthase (ptFAS) system > ketoacyl-ACP reductase (KAR) (2):
CAN.G1046.6, CAN.G352.46

Lipid metabolism > fatty acid biosynthesis > plastidial fatty acid synthase (ptFAS) system > enoyl-ACP reductase (ER) (4):
CAN.G1161.27, CAN.G362.26, CAN.G362.29, CAN.G649.7

Lipid metabolism > fatty acid biosynthesis > plastidial fatty acid synthase (ptFAS) system > elongation of exogenous fatty acid chains (1):
CAN.G1155.12

Lipid metabolism > fatty acid biosynthesis > plastidial fatty acid synthase (ptFAS) system > termination of fatty acid chains (3):
CAN.G713.27, CAN.G874.3, CAN.G732.26
